A KEGG organism pathway
Organism: Amycolatopsis japonica (Prokaryotes > Bacteria > Actinomycetota > Amycolatopsis)
Derived from the reference map by orthology, which does not show that the pathway is active here.

## Reaction sequence 1
Step 1: Pimeloyl-[acyl-carrier protein] => 8-Amino-7-oxononanoate. Pimeloyl-[acyl-carrier protein] + L-Alanine <=> 8-Amino-7-oxononanoate + Acyl-carrier protein + CO2 (R10124, EC 2.3.1.47). Catalysed by 8-amino-7-oxononanoate synthase: AJAP_10210.
Step 2: New starting compound: Pimeloyl-CoA => 8-Amino-7-oxononanoate. Pimeloyl-CoA + L-Alanine <=> 8-Amino-7-oxononanoate + CoA + CO2 (R03210, EC 2.3.1.47). Catalysed by 8-amino-7-oxononanoate synthase: AJAP_10210.
Step 3: 8-Amino-7-oxononanoate => 7,8-Diaminononanoate. S-Adenosyl-L-methionine + 8-Amino-7-oxononanoate <=> S-Adenosyl-4-methylthio-2-oxobutanoate + 7,8-Diaminononanoate (R03231, EC 2.6.1.62). Catalysed by adenosylmethionine---8-amino-7-oxononanoate aminotransferase: bioA (AJAP_10915).
Step 4: 7,8-Diaminononanoate => Dethiobiotin. ATP + 7,8-Diaminononanoate + CO2 <=> ADP + Orthophosphate + Dethiobiotin (R03182, EC 6.3.3.3). Catalysed by dethiobiotin synthetase: bioD (AJAP_10930).
Step 5: Dethiobiotin => Biotin. Dethiobiotin + Sulfur donor + 2 S-Adenosyl-L-methionine + 2 e- + 2 H+ <=> Biotin + 2 L-Methionine + 2 5'-Deoxyadenosine (R01078, EC 2.8.1.6). Catalysed by biotin synthase: bioB (AJAP_10935).

## Further reactions
  Malonyl-[acp] methyl ester => 3-Ketoglutaryl-[acp] methyl ester. Malonyl-[acp] methyl ester + Malonyl-[acyl-carrier protein] <=> 3-Ketoglutaryl-[acp] methyl ester + CO2 + Acyl-carrier protein (R10115, EC 2.3.1.179). Catalysed by 3-oxoacyl-[acyl-carrier-protein] synthase II: kasA (AJAP_10425), AJAP_33005.
  3-Ketoglutaryl-[acp] methyl ester => 3-Hydroxyglutaryl-[acp] methyl ester. 3-Ketoglutaryl-[acp] methyl ester + NADPH + H+ <=> 3-Hydroxyglutaryl-[acp] methyl ester + NADP+ (R10116, EC 1.1.1.100). Catalysed by 3-oxoacyl-[acyl-carrier protein] reductase: fabG1 (AJAP_01130), AJAP_17830, AJAP_18145, AJAP_24270, AJAP_41575, AJAP_42125.
  Glutaryl-[acp] methyl ester => 3-Ketopimeloyl-[acp] methyl ester. Glutaryl-[acp] methyl ester + Malonyl-[acyl-carrier protein] <=> 3-Ketopimeloyl-[acp] methyl ester + CO2 + Acyl-carrier protein (R10119, EC 2.3.1.179). Catalysed by 3-oxoacyl-[acyl-carrier-protein] synthase II: kasA, AJAP_33005.
  3-Ketopimeloyl-[acp] methyl ester => 3-Hydroxypimeloyl-[acp] methyl ester. 3-Ketopimeloyl-[acp] methyl ester + NADPH + H+ <=> 3-Hydroxypimeloyl-[acp] methyl ester + NADP+ (R10120, EC 1.1.1.100). Catalysed by 3-oxoacyl-[acyl-carrier protein] reductase: fabG1, AJAP_17830, AJAP_18145, AJAP_24270, AJAP_41575, AJAP_42125.
  8-Amino-7-(carboxyamino)nonanoate => Dethiobiotin. 8-Amino-7-(carboxyamino)nonanoate + ATP <=> Dethiobiotin + ADP + Orthophosphate (R12934, EC 6.3.3.3). Catalysed by dethiobiotin synthetase: bioD.
  Biotin => Biotinyl-5'-AMP. ATP + Biotin <=> Diphosphate + Biotinyl-5'-AMP (R01074, EC 6.3.4.15). Catalysed by BirA family transcriptional regulator, biotin operon repressor / biotin---[acetyl-CoA-carboxylase] ligase: AJAP_34770.
  Biotinyl-5'-AMP => Holo-[carboxylase]. Biotinyl-5'-AMP + Apo-[carboxylase] <=> AMP + Holo-[carboxylase] (R05145, EC 6.3.4.15). Catalysed by BirA family transcriptional regulator, biotin operon repressor / biotin---[acetyl-CoA-carboxylase] ligase: AJAP_34770.

Name of this pathway: Biotin metabolism - Amycolatopsis japonica
KEGG pathway aja00780
Class: Metabolism > Metabolism of cofactors and vitamins

Biotin (vitamin H or vitamin B7) is the essential cofactor of biotin-dependent carboxylases, such as pyruvate carboxylase and acetyl-CoA carboxylase. Mammals cannot synthesize biotin, while in bacteria, fungi, and plants it is synthesized from pimelate thioester through different pathways. In E. coli and many organisms, pimelate thioester is derived from malonyl-ACP. The pathway starts with the methylation to malonyl-ACP methyl ester, followed by the fatty acid chain elongation cycle to form pimeloyl-ACP methyl ester, which is then demethylated to form pimeloyl-ACP. Pimeloyl-ACP is converted to biotin through the final four steps in the biotin bicyclic ring assembly, which are conserved among biotin-producing organisms. In B. subtilis, biotin is derived from pimeloyl-ACP formed by oxidative cleavage of long-chain acyl-ACPs. Some bacteria synthesize biotin from pimeloyl-CoA derived from pimelate. Biotin is covalently attached to biotin-dependent carboxylase by biotin protein ligase, also known as holocarboxylase synthase in mammals, to form an active holocarboxylase. After degradation of the biotinylated carboxylase into biocytin, it is further degraded by biotinidase to release free biotin, which is recycled in holocarboxylase synthesis. Biotin is catabolized by beta-oxidation of the valeric acid side chain or oxidation of sulfur in the heterocyclic ring.

## Modules complete in this genome
  Biotin biosynthesis, pimeloyl-ACP/CoA => biotin (M00123)
